Lipoprotein biosynthesis (N-acyl transfer) in Streptomyces liangshanensis

Class: Protein modification. Proteins placed by automatic annotation (unreviewed entries).

Member: apolipoprotein N-acyltransferase (EC 2.3.1.269). Genes: lnt (HA039_29570, A0A6G9H5Y1), lnt (HA039_31650, A0A6G9H7R7)
  N-terminal S-1,2-diacyl-sn-glyceryl-L-cysteinyl-[lipoprotein] + a glycerophospholipid = N-acyl-S-1,2-diacyl-sn-glyceryl-L-cysteinyl-[lipoprotein] + a 2-acyl-sn-glycero-3-phospholipid + H(+) [RHEA:48228]
